# Protein translocation > peroxisome > importomer translocation system > receptor export system > Pex1-Pex6 subcomplex

Organism: Musa acuminata
Source: MapMan bin assignment (PLAZA 5.0)

Protein translocation > peroxisome > importomer translocation system > receptor export system > Pex1-Pex6 subcomplex > component Pex1 (1):
Ma11_g16900

Protein translocation > peroxisome > importomer translocation system > receptor export system > Pex1-Pex6 subcomplex > component Pex6 (1):
Ma06_g21340

Identifier: 23.4.1.5.1
Parent bin: Protein translocation > peroxisome > importomer translocation system > receptor export system
Child terms with annotated genes: Protein translocation > peroxisome > importomer translocation system > receptor export system > Pex1-Pex6 subcomplex > component Pex1 (1); Protein translocation > peroxisome > importomer translocation system > receptor export system > Pex1-Pex6 subcomplex > component Pex6 (1)
